Organism: Klebsiella aerogenes KCTC 2190. Proteins placed by automatic annotation (unreviewed entries).

Sub-pathway: chorismate from D-erythrose 4-phosphate and phosphoenolpyruvate
Step 1 of 7: 3-deoxy-7-phosphoheptulonate synthase (EC 2.5.1.54). Genes: EAE_01065 (A0A0H3FK10), EAE_14275 (A0A0H3FQA0), EAE_17065 (A0A0H3FZL6)
  D-erythrose 4-phosphate + phosphoenolpyruvate + H2O = 7-phospho-2-dehydro-3-deoxy-D-arabino-heptonate + phosphate [RHEA:14717]
Step 2 of 7: 3-dehydroquinate synthase (EC 4.2.3.4). Genes: aroB (EAE_05160, A0A0H3FKK5)
  7-phospho-2-dehydro-3-deoxy-D-arabino-heptonate = 3-dehydroquinate + phosphate [RHEA:21968]
Step 3 of 7: 3-dehydroquinate dehydratase (EC 4.2.1.10). Genes: aroQ (EAE_04690, A0A0H3FM50), aroD (EAE_11150, A0A0H3FRQ5)
  3-dehydroquinate = 3-dehydroshikimate + H2O [RHEA:21096]
Step 4 of 7: shikimate dehydrogenase (NADP(+)) (EC 1.1.1.25). Genes: aroE (EAE_04760, A0A0H3FKF9), aroE (EAE_11160, A0A0H3FWA1)
  shikimate + NADP(+) = 3-dehydroshikimate + NADPH + H(+) [RHEA:17737]
Step 5 of 7: shikimate kinase (EC 2.7.1.71). Genes: aroK (EAE_05165, A0A0H3FME9), aroL (EAE_12395, A0A0H3FRW1)
  shikimate + ATP = 3-phosphoshikimate + ADP + H(+) [RHEA:13121]
Step 6 of 7: 3-phosphoshikimate 1-carboxyvinyltransferase (EC 2.5.1.19). Genes: aroA (EAE_15145, A0A0H3FYH4)
  3-phosphoshikimate + phosphoenolpyruvate = 5-O-(1-carboxyvinyl)-3-phosphoshikimate + phosphate [RHEA:21256]
Step 7 of 7: chorismate synthase (EC 4.2.3.5). Genes: aroC (EAE_24645, A0A0H3FZK4)
  5-O-(1-carboxyvinyl)-3-phosphoshikimate = chorismate + phosphate [RHEA:21020]

Pathway: chorismate biosynthesis (metabolic intermediate biosynthesis) in Klebsiella aerogenes KCTC 2190.
